L-cysteine biosynthesis in Spirosoma fluviale

Class: Amino-acid biosynthesis. Proteins placed by automatic annotation (unreviewed entries).

Sub-pathway: L-cysteine from L-homocysteine and L-serine
Step 1 of 2: cystathionine beta-synthase (EC 4.2.1.22). Genes: SAMN06269250_5256 (A0A286GMW9)
  L-homocysteine + L-serine = L,L-cystathionine + H2O [RHEA:10112]

Sub-pathway: L-cysteine from L-serine
Step 2 of 2: cysteine synthase (EC 2.5.1.47). Genes: SAMN06269250_5284 (A0A286GMT1)
  O-acetyl-L-serine + hydrogen sulfide = L-cysteine + acetate [RHEA:14829]
